Organism: Prolemur simus. Proteins placed by automatic annotation (unreviewed entries).

Sub-pathway: D-ribose 5-phosphate from D-ribulose 5-phosphate (non-oxidative stage)
Step 1 of 1: ribose-5-phosphate isomerase (EC 5.3.1.6). Genes: RPIA (A0A8C9DT87)
  aldehydo-D-ribose 5-phosphate = D-ribulose 5-phosphate [RHEA:14657]

Sub-pathway: D-glyceraldehyde 3-phosphate and beta-D-fructose 6-phosphate from D-ribose 5-phosphate and D-xylulose 5-phosphate (non-oxidative stage)
Step 2 of 3: transaldolase (EC 2.2.1.2). Genes: TALDO1 (A0A8C8Z7H5)
  D-sedoheptulose 7-phosphate + D-glyceraldehyde 3-phosphate = D-erythrose 4-phosphate + beta-D-fructose 6-phosphate [RHEA:17053]

Sub-pathway: D-ribulose 5-phosphate from D-glucose 6-phosphate (oxidative stage)
Step 1 of 3: glucose-6-phosphate dehydrogenase (NADP(+)) (EC 1.1.1.49); glucose-6-phosphate dehydrogenase [NAD(P)(+)] (EC 1.1.1.363). Genes: G6PD (A0A8C8YFT7)
  D-glucose 6-phosphate + NADP(+) = 6-phospho-D-glucono-1,5-lactone + NADPH + H(+) [RHEA:15841]
Step 2 of 3: 6-phosphogluconolactonase (EC 3.1.1.31). Genes: ENSPSMG00000025113.1 (A0A8C9AT95)
  6-phospho-D-glucono-1,5-lactone + H2O = 6-phospho-D-gluconate + H(+) [RHEA:12556]
Step 2 of 3: 6-phosphogluconolactonase (EC 3.1.1.31); glucose-6-phosphate dehydrogenase (NADP(+)) (EC 1.1.1.49); glucose-6-phosphate dehydrogenase [NAD(P)(+)] (EC 1.1.1.363); glucose 1-dehydrogenase [NAD(P)(+)] (EC 1.1.1.47). Genes: H6PD (A0A8C9AIS5)
  6-phospho-D-glucono-1,5-lactone + H2O = 6-phospho-D-gluconate + H(+) [RHEA:12556]
  D-glucose 6-phosphate + NADP(+) = 6-phospho-D-glucono-1,5-lactone + NADPH + H(+) [RHEA:15841]
  D-glucose 6-phosphate + NAD(+) = 6-phospho-D-glucono-1,5-lactone + NADH + H(+) [RHEA:38215]
  D-glucose + NAD(+) = D-glucono-1,5-lactone + NADH + H(+) [RHEA:14293]
  D-glucose 6-sulfate + NADP(+) = 6-sulfo-D-glucono-1,5-lactone + NADPH + H(+) [RHEA:62080]
  D-galactose 6-phosphate + NADP(+) = 6-phospho-D-galactono-1,5-lactone + NADPH + H(+) [RHEA:62072]
  D-glucosamine 6-phosphate + NADP(+) = 2-amino-2-deoxy-6-phospho-D-glucono-1,5-lactone + NADPH + 2 H(+) [RHEA:62088]
  2-deoxy-D-glucose 6-phosphate + NADP(+) = 2-deoxy-6-phospho-D-glucono-1,5-lactone + NADPH + H(+) [RHEA:62068]
  D-galactose 6-phosphate + NAD(+) = 6-phospho-D-galactono-1,5-lactone + NADH + H(+) [RHEA:62076]
  2-deoxy-D-glucose 6-phosphate + NAD(+) = 2-deoxy-6-phospho-D-glucono-1,5-lactone + NADH + H(+) [RHEA:62064]
  D-glucose + NADP(+) = D-glucono-1,5-lactone + NADPH + H(+) [RHEA:14405]
Step 2 of 3: 6-phosphogluconolactonase (EC 3.1.1.31); glucose-6-phosphate dehydrogenase (NADP(+)) (EC 1.1.1.49); glucose-6-phosphate dehydrogenase [NAD(P)(+)] (EC 1.1.1.363); glucose 1-dehydrogenase [NAD(P)(+)] (EC 1.1.1.47). Genes: H6PD (A0A8C9AUK7)
  6-phospho-D-glucono-1,5-lactone + H2O = 6-phospho-D-gluconate + H(+) [RHEA:12556]
  D-glucose 6-phosphate + NADP(+) = 6-phospho-D-glucono-1,5-lactone + NADPH + H(+) [RHEA:15841]
  D-glucose 6-phosphate + NAD(+) = 6-phospho-D-glucono-1,5-lactone + NADH + H(+) [RHEA:38215]
  D-glucose + NADP(+) = D-glucono-1,5-lactone + NADPH + H(+) [RHEA:14405]
  2-deoxy-D-glucose 6-phosphate + NAD(+) = 2-deoxy-6-phospho-D-glucono-1,5-lactone + NADH + H(+) [RHEA:62064]
  2-deoxy-D-glucose 6-phosphate + NADP(+) = 2-deoxy-6-phospho-D-glucono-1,5-lactone + NADPH + H(+) [RHEA:62068]
  D-glucose + NAD(+) = D-glucono-1,5-lactone + NADH + H(+) [RHEA:14293]
  D-glucosamine 6-phosphate + NADP(+) = 2-amino-2-deoxy-6-phospho-D-glucono-1,5-lactone + NADPH + 2 H(+) [RHEA:62088]
  D-galactose 6-phosphate + NAD(+) = 6-phospho-D-galactono-1,5-lactone + NADH + H(+) [RHEA:62076]
  D-glucose 6-sulfate + NADP(+) = 6-sulfo-D-glucono-1,5-lactone + NADPH + H(+) [RHEA:62080]
  D-galactose 6-phosphate + NADP(+) = 6-phospho-D-galactono-1,5-lactone + NADPH + H(+) [RHEA:62072]
Step 3 of 3: phosphogluconate dehydrogenase (NADP(+)-dependent, decarboxylating) (EC 1.1.1.44). Genes: PGD (A0A8C9AKQ5)
  6-phospho-D-gluconate + NADP(+) = D-ribulose 5-phosphate + CO2 + NADPH [RHEA:10116]

Not placed at a step:
Other members. Genes: RPIA (A0A8C9AJS7)

Pathway: pentose phosphate pathway (carbohydrate degradation) in Prolemur simus.
